Organism: Pisum sativum
Source: MapMan bin assignment (PLAZA 5.0)

Genes assigned to this bin (1):
- Psat5g128120

MapMan bin: Protein translocation > nucleus > nucleocytoplasmic transport > nuclear pore complex (NPC) > linker subcomplex > scaffold nucleoporin (NUP88)
Identifier: 23.5.1.1.3.2
Parent bin: Protein translocation > nucleus > nucleocytoplasmic transport > nuclear pore complex (NPC) > linker subcomplex
